Pyruvate metabolism in Streptacidiphilus melanogenes NBRC 103184
Subsystem of EMBL GEMs Streptacidiphilus melanogenes NBRC 103184, a genome-scale metabolic model of Streptacidiphilus melanogenes NBRC 103184. It holds 11 reactions and 15 genes.
The model file names no subsystems; reactions are grouped by the subsystem or pathway that their identifiers have in BiGG, VMH, KEGG or MetaCyc, so a group may be only a fragment of its pathway.

1. Acetate kinase, EC 2.7.2.15
   Acetate + ATP <-> Acetyl phosphate + ADP  (cytosol)
   Genes: WP_042385598.1 or WP_042386692.1

2. Phosphotransacetylase, EC 2.3.1.8
   Acetyl-CoA + Phosphate <-> Acetyl phosphate + Coenzyme A  (cytosol)
   Genes: WP_042386693.1

3. Acetyl-CoA synthetase, EC 6.2.1.1
   Acetate + ATP + Coenzyme A -> Acetyl-CoA + AMP + Diphosphate  (cytosol)
   Genes: WP_042378169.1 or WP_042381335.1

4. Aldose reductase (acetol)
   Acetol + H+ + Nicotinamide adenine dinucleotide phosphate - reduced -> (S)-Propane-1,2-diol + Nicotinamide adenine dinucleotide phosphate  (cytosol)

5. D-Lactaldehyde NAD+ oxidoreductase (glutathione-formylating)
   Reduced glutathione + D-Lactaldehyde + Nicotinamide adenine dinucleotide <-> H+ + (R)-S-Lactoylglutathione + Nicotinamide adenine dinucleotide - reduced  (cytosol)
   Genes: WP_042376136.1 or WP_042376824.1 or WP_084724467.1

6. D-lactate dehydrogenase, EC 1.1.1.28
   D-Lactate + Nicotinamide adenine dinucleotide <-> H+ + Nicotinamide adenine dinucleotide - reduced + Pyruvate  (cytosol)
   Genes: WP_042381542.1

7. Pyruvate flavodoxin oxidoreductase, EC 1.2.7.-, 1.2.7.1
   Coenzyme A + H+ + Pyruvate + Flavodoxin (oxidized) - obsolete -> Acetyl-CoA + CO2 + Flavodoxin (reduced) - obsolete  (cytosol)
   Genes: WP_042382678.1 and WP_042385623.1

8. Pyruvate synthase
   Coenzyme A + 2 Flavodoxin semi oxidized + Pyruvate -> Acetyl-CoA + CO2 + 2 Flavodoxin reduced + H+  (cytosol)

9. Pyruvate Oxidase (2)
   H+ + H2O + 1.5 O2 + Phosphate + Pyruvate -> Acetyl phosphate + CO2 + 2 Hydrogen peroxide  (cytosol)
   Genes: WP_042387436.1

10. Alcohol dehydrogenase  reverse rxn  acetaldehyde   ethanol, EC 1.1.1.71
   Acetaldehyde + H+ + Nicotinamide adenine dinucleotide - reduced -> Ethanol + Nicotinamide adenine dinucleotide  (cytosol)
   Genes: WP_042378472.1 or WP_042380447.1

11. Alcohol dehydrogenase (ethanol), EC 1.1.1.71
   Ethanol + Nicotinamide adenine dinucleotide <-> Acetaldehyde + H+ + Nicotinamide adenine dinucleotide - reduced  (cytosol)
   Genes: WP_042376824.1 or WP_042378472.1 or WP_042380447.1 or WP_084724467.1 or WP_084724794.1

Genes: WP_042385598.1, WP_042386692.1, WP_042378169.1, WP_042381335.1, WP_042378472.1, WP_042380447.1, WP_042376824.1, WP_084724467.1, WP_084724794.1, WP_042376136.1, WP_042381542.1, WP_042382678.1, WP_042385623.1, WP_042387436.1, WP_042386693.1